Signaling by Rho GTPases, Miro GTPases and RHOBTB3

Organism: Gallus gallus
Source: Reactome R-GGA-9716542

Inferred computationally, by protein orthology, from the curated human pathway; names of forms and residue numbers follow that pathway's proteins.

PMID: 17035353, 19490898, 18298893, 27548350, 27301673, 25033798, 27314390, 30513825, 24256248

Parent pathway: Signaling Pathways
Sub-pathways:
- Signaling by Rho GTPases
- Miro GTPase Cycle
- RHOBTB3 ATPase cycle

Members (sub-pathways included) (490): A0A8V0WZG3, A0A8V0X2W5, AAAS, ABI1, ABI2, ABL1, ABL2, ABR, ACBD5, ACTG1, ACTG1L, ACTN1, ACTR2, ACTR3, ADD3, AHCTF1, AKAP12, AKAP13, ALDH3A2, ALS2, AMIGO2, ANKLE2, ANKRD26, ANLN, ARAP2, ARAP3, ARFGAP3, ARHGAP1, ARHGAP10, ARHGAP11B, ARHGAP12, ARHGAP15, ARHGAP17, ARHGAP18, ARHGAP19, ARHGAP20, ARHGAP21, ARHGAP22, ARHGAP24, ARHGAP25, ARHGAP26, ARHGAP27, ARHGAP28, ARHGAP29, ARHGAP31, ARHGAP33, ARHGAP35, ARHGAP39, ARHGAP40, ARHGAP42, ARHGAP44, ARHGAP45, ARHGAP5, ARHGAP6, ARHGAP8, ARHGDIA, ARHGDIB, ARHGDIG, ARHGEF10, ARHGEF10L, ARHGEF11, ARHGEF12, ARHGEF16, ARHGEF26, ARHGEF28, ARHGEF3, ARHGEF39, ARHGEF4, ARHGEF5, ARHGEF6, ARHGEF7, ARHGEF9, ARL13B, ARMC10, ARPC1A, ARPC1B, ARPC2, ARPC3, ARPC4, BAIAP2, BAIAP2L1, BAIAP2L2, BASP1, BCR, BIRC5, BUB1, BUB1B, BUB3, C1QBP, CAV1, CCDC88A, CCNE1, CCP110, CCT2, CCT7, CDC37, CDC42, CDC42BPA, CDC42BPB, CDC42EP1, CDC42EP2, CDC42EP3, CDC42EP4, CENPC, CENPE, CENPF, CENPH, CENPI, CENPK, CENPL, CENPM, CENPN, CENPO, CENPP, CENPQ, CENPS, CENPT, CENPU, CEP97, CFTR, CHN1, CIT, CKAP4, CKAP5, CKB, CLASP1, CLASP2, CLIP1, CLTC, COPS2, COPS4, CPD, CPNE8, CPSF7, CSK, CUL3, CYBA, CYBB, CYFIP1, CYFIP2, DAAM1, DBT, DDRGK1, DDX4, DEF6, DEPDC1B, DIAPH2, DIAPH3, DLC1, DLG5, DNMBP, DOCK1, DOCK11, DOCK2, DOCK3, DOCK4, DOCK5, DOCK7, DOCK8, DOCK9, DSG2, DSG4, DSN1, DSP, DST, DYL2, DYNC1H1, DYNC1I1, DYNC1I2, DYNC1LI1, DYNC1LI2, DYNLL2, ECT2, ELMO2, EMC3, ERCC6L, ESYT1, FAF2, FAM13A, FAM13B, FAM169A, FAM83B, FAM91A1, FARP1, FARP2, FERMT2, FGD3, FGD4, FGD5, FLOT2, FMNL1, FMNL2, FNBP1, FRS2, FRS3, GARRE1, GFOD1, GIT1, GIT2, GJA1, GMIP, GNA13, GOLGA3, GOPC, GPS1, GRB2, HGS, HMOX2, HSP90AA1, HSP90AB1, HSPE1, HTR7, INCENPL, IQGAP1, IQGAP2, IQGAP3, ITGB1, ITGB3BP, ITSN1, ITSN2, JAG1, JUP, KALRN, KIDINS220, KIF14, KIF18A, KIF2A, KIF2C, KNL1, KNTC1, KTN1, LAMTOR1, LBR, LCK, LETM1, LIMK1, LMNB1, LOC100859737, LOC101749378, LOC107049717, LOC107050724, LOC107054133, LOC121107214, LOC424111, LOC776067, LRRC1, LRRC41, MACO1, MAD1L1, MAD2L1, MAPK14, MAPK3, MCAM, MCF2, MCF2L, MFN1, MFN2, MIS12, MKL1, MPP7, MSI2, MTMR1, MTR, MUC13, MYH10, MYH11, MYH9, MYL12B, MYL6, MYL9, MYLK, MYO19, MYO6, MYO9A, MYO9B, NCF1C, NCF2, NCF4, NCK1, NCKAP1, NCKAP1L, NCKIPSD, NDC80, NDE1, NDEL1, NDUFA5, NDUFS3, NET1, NF2, NGEF, NHS, NIPSNAP2, NISCH, NOX1, NOX3, NOXA1, NOXO1, NSFL1C, NUDC, NUF2, NUP107, NUP133, NUP160, NUP37, NUP43, NUP85, NUP98, Nsl1/DC31, OBSL1, OCRL, OPHN1, OSBPL11, PAFAH1B1, PAK1, PAK2, PAK3, PAK4, PAK5, PAK6, PARD6A, PARD6B, PCDH7, PDE5, PDPK1, PEAK1, PFN2, PHIP, PICALM, PIK3C3, PIK3CA, PIK3R1, PIK3R2, PIK3R3, PIK3R4, PIN1, PKN2, PKN3, PKP4, PLD1, PLEKHG1, PLEKHG3, PLEKHG5, PLIN4, PLK1, PLXND1, PPP1CB, PPP1CC, PPP1R12A, PPP1R12B, PPP2CB, PPP2R5A, PPP2R5C, PPP2R5D, PPP2R5E, PRAG1, PRC1, PREX1, PREX2, PRKCB, PRKCD, PRKCZ, PTK2B, PTPN13, PTRF, RAB7A, RAB9B, RAC1, RAC2, RAC3, RACGAP1, RALBP1, RALGAPA1, RANGAP1, RAPGEF1, RASGRF2, RBBP6, RBM23, RCC2, RCJMB04_19g16, RCJMB04_1c12, RCJMB04_1p1, RCJMB04_30l16, RCJMB04_4j4, RHOA, RHOBTB1, RHOBTB2, RHOBTB3, RHOC, RHOF, RHOG, RHOH, RHOJ, RHOQ, RHOT1, RHOT2, RHOU, RHOV, RHPN1, RHPN2, RND2, RND3, RNF20, ROCK1, ROCK2, RPS27, RTKN, S100F, SAMM50, SCFD1, SCRIB, SEC13, SEH1L, SENP1, SGO1, SH3BP1, SH3RF1, SKA1, SKA2P1, SLC4A7, SLITRK5, SLK, SNAP23, SOS1, SOS2, SPATA13, SPDL1, SPEN, SPTAN1, SPTBN1, SRGAP1, SRGAP2, SRGAP3, SRRM1, STAM, STAM2, STARD13, STARD8, STBD1, STEAP3, STK38, STOM, SUMF2, SWAP70, SYDE1, SYDE2, SYNGAP1, TAGAP, TAOK3, TEX2, TFRC, TIAM1, TIAM2, TJP2, TMEM59, TMEM87B, TMOD3, TNFAIP1, TOR1AIP1, TRA2B, TRAK1, TRAK2, TRIO, TWF1, TXNL1, UACA, UBXN11, UHRF1BP1L, USP9, VAMP3, VANGL1, VANGL2, VAPB, VAV2, VAV3, VCP, VIM, VRK2, WASF1, WASF2, WASF3, WASL, WDR11, WWP2, XPO1, YKT6, ZAP70, ZNF512B, ZW10, ZWILCH, cRhoB